L-valine degradation in Pannonibacter phragmitetus

Class: Amino-acid degradation. Proteins placed by automatic annotation (unreviewed entries).

Member: 3-hydroxyisobutyrate dehydrogenase (EC 1.1.1.31). Genes: APZ00_22065 (A0A0L0J6M7)
  3-hydroxy-2-methylpropanoate + NAD(+) = 2-methyl-3-oxopropanoate + NADH + H(+) [RHEA:17681]
